L-threonine degradation via oxydo-reductase pathway in Longibacter salinarum

Class: Amino-acid degradation. Proteins placed by automatic annotation (unreviewed entries).

Sub-pathway: glycine from L-threonine
Step 2 of 2: glycine C-acetyltransferase (EC 2.3.1.29). Genes: kbl (CRI94_15320, A0A2A8CUH4)
  glycine + acetyl-CoA = (2S)-2-amino-3-oxobutanoate + CoA [RHEA:20736]
